Gut microbiome atlas model msp_1662: Glycolysis / Gluconeogenesis
Organism: unclassified Lachnospiraceae (metagenomic species pangenome msp_1662)
17 reactions.
The model file names no subsystems; reactions are grouped by the subsystem or pathway that their identifiers have in BiGG, VMH, KEGG or MetaCyc, so a group may be only a fragment of its pathway.

1. ATP:oxaloacetate carboxy-lyase (transphosphorylating), EC 4.1.1.49
   ATP + Oxaloacetate + H+ -> ADP + CO2 + Phosphoenolpyruvate  (cytosol)

2. ATP:pyruvate O2-phosphotransferase, EC 2.7.1.40
   ADP + Phosphoenolpyruvate -> ATP + Pyruvate  (cytosol)

3. pyruvate:thiamin diphosphate acetaldehydetransferase, EC 1.2.4.1, 2.2.1.6, 4.1.1.1
   Pyruvate + TPP + H+ -> CO2 + 2-Hydroxyethyl-ThPP  (cytosol)

4. (S)-Lactate:NAD+ oxidoreductase, EC 1.1.1.27
   NADH + Pyruvate + H+ -> NAD + L-Lactate  (cytosol)

5. pyruvate:ferredoxin 2-oxidoreductase (CoA-acetylating), EC 1.2.7.1
   CoA + Pyruvate + 2 Oxidizedferredoxin -> CO2 + Acetyl-CoA + 2 H+ + 2 Reducedferredoxin  (cytosol)

6. acetyl-CoA:enzyme N6-(dihydrolipoyl)lysine S-acetyltransferase, EC 2.3.1.12
   Acetyl-CoA + Dihydrolipoamide <-> CoA + S-Acetyldihydrolipoamide  (cytosol)

7. 2-Phospho-D-glycerate hydro-lyase, EC 4.2.1.11
   2-Phospho-D-glycerate <-> H2O + Phosphoenolpyruvate  (cytosol)

8. Ethanol:NAD+ oxidoreductase, EC 1.1.1.1, 1.1.1.71
   NAD + Ethanol <-> NADH + H+ + Acetaldehyde  (cytosol)

9. Acetaldehyde:NAD+ oxidoreductase, EC 1.2.1.3, 1.2.1.5
   H2O + NAD + Acetaldehyde -> NADH + Acetate + 2 H+  (cytosol)

10. alpha-D-Glucose 1-phosphate 1,6-phosphomutase, EC 5.4.2.2, 5.4.2.5
   Glucose-1-phosphate <-> D-glucose-6-phosphate  (cytosol)

11. alpha-D-Glucose 6-phosphate ketol-isomerase, EC 5.1.3.15, 5.3.1.9
   D-glucose-6-phosphate <-> beta-D-Glucose 6-phosphate  (cytosol)

12. beta-D-Glucose 6-phosphate ketol-isomerase, EC 5.3.1.9
   beta-D-Glucose 6-phosphate <-> D-fructose-6-phosphate  (cytosol)

13. D-Glyceraldehyde-3-phosphate ketol-isomerase, EC 5.3.1.1
   Glyceraldehyde3-phosphate <-> Glycerone-phosphate  (cytosol)

14. 2-Phospho-D-glycerate 2,3-phosphomutase, EC 5.4.2.1, 5.4.2.4
   2-Phospho-D-glycerate <-> 3-Phosphoglycerate  (cytosol)

15. alpha-D-Glucose 1-epimerase, EC 5.1.3.3
   D-Glucose <-> beta-D-Glucose  (cytosol)

16. ATP:D-glucose 6-phosphotransferase, EC 2.7.1.1, 2.7.1.2
   ATP + beta-D-Glucose -> ADP + beta-D-Glucose 6-phosphate  (cytosol)

17. Protein-N(pai)-phosphohistidine:sugar N(pai)-phosphotransferase, EC 2.7.1.69
   D-Glucose + H+ + Protein N-pros-phosphohistidine -> D-glucose-6-phosphate + Protein histidine  (cytosol)